7,8-dihydroneopterin triphosphate biosynthesis in Inhella inkyongensis

Class: Cofactor biosynthesis. Proteins placed by automatic annotation (unreviewed entries).

Sub-pathway: 7,8-dihydroneopterin triphosphate from GTP
Step 1 of 1: GTP cyclohydrolase I (EC 3.5.4.16). Genes: HNQ51_000098 (A0A840RXY9), folE2 (HNQ51_001582, A0A840S487)
  GTP + H2O = 7,8-dihydroneopterin 3'-triphosphate + formate + H(+) [RHEA:17473]
